Lipopolysaccharide biosynthesis in Sphingobacterium humi

Class: Bacterial outer membrane biogenesis. Proteins placed by automatic annotation (unreviewed entries).

Member: 3-deoxy-8-phosphooctulonate synthase (EC 2.5.1.55). Genes: kdsA (GQF63_11910, A0A6N8L2K5)
  D-arabinose 5-phosphate + phosphoenolpyruvate + H2O = 3-deoxy-alpha-D-manno-2-octulosonate-8-phosphate + phosphate [RHEA:14053]
